N(7)-methylguanine-tRNA biosynthesis in Christiangramia salexigens

Class: tRNA modification. Proteins placed by automatic annotation (unreviewed entries).

Member: tRNA (guanine(46)-N(7))-methyltransferase (EC 2.1.1.33). Genes: trmB (LPB144_08605, A0A1L3J5N3)
  guanosine(46) in tRNA + S-adenosyl-L-methionine = N(7)-methylguanosine(46) in tRNA + S-adenosyl-L-homocysteine [RHEA:42708]
